Organism: Planococcus antarcticus DSM 14505, genome GCF_001687565.2 (Bacilli); 7 of 12 orthologous groups of one pathway present.

- ribA, GTP cyclohydrolase II (COG0807; EC 3.5.4.25): BBH88_RS01615 (WP_006828167.1, 253 aa)
  GTP + 4 H2O = 2,5-diamino-6-hydroxy-4-(5-phosphoribosylamino)-pyrimidine + formate + 2 phosphate + 3 H(+)
- RibD1, Diaminohydroxyphosphoribosylaminopyrimidine deaminase (COG0117; EC 3.5.4.26): BBH88_RS01610 (WP_006828166.1, 367 aa)
  2,5-diamino-6-hydroxy-4-(5-phosphoribosylamino)-pyrimidine + H2O + H(+) = 5-amino-6-(5-phospho-D-ribosylamino)uracil + NH4(+)
- RibD2, 5-amino-6-(5-phosphoribosylamino)uracil reductase (COG1985; EC 1.1.1.193): BBH88_RS01610 (WP_006828166.1, 367 aa)
  5-amino-6-(5-phospho-D-ribitylamino)uracil + NADP(+) = 5-amino-6-(5-phospho-D-ribosylamino)uracil + NADPH + H(+)
- RibE, 6,7-dimethyl-8-ribityllumazine synthase (COG0054; EC 2.5.1.78): BBH88_RS15770 (WP_006829034.1, 154 aa)
  (2S)-2-hydroxy-3-oxobutyl phosphate + 5-amino-6-(D-ribitylamino)uracil = 6,7-dimethyl-8-(1-D-ribityl)lumazine + phosphate + 2 H2O + H(+)
- RibC, Riboflavin synthase (COG0307; EC 2.5.1.9): BBH88_RS15780 (WP_006829036.1, 209 aa)
  2 6,7-dimethyl-8-(1-D-ribityl)lumazine + H(+) = 5-amino-6-(D-ribitylamino)uracil + riboflavin
- RibF1, FAD synthase (COG0196; EC 2.7.7.2): BBH88_RS11785 (WP_006828237.1, 316 aa)
  FMN + ATP + H(+) = FAD + diphosphate
- RibL, FAD synthase (COG0615; EC 2.7.7.2): BBH88_RS13600 (WP_065536683.1, 130 aa)
  FMN + ATP + H(+) = FAD + diphosphate
Not found in this genome: gch3 (COG2429), ArfB (COG1402), RibB (COG0108), RibCA (COG1731), RifK (COG1339)

Pathway or system: Riboflavin/FAD biosynthesis.
